MapMan bin: Cell wall organisation > pectin > homogalacturonan > biosynthesis > methyltransferase (QUA)
Species: Durio zibethinus
Database: MapMan bin assignment (PLAZA 5.0)
Identifier: 21.3.1.1.2
Parent bin: Cell wall organisation > pectin > homogalacturonan > biosynthesis

Genes assigned to this bin (2):
- Duzib133G0013
- Duzib138G0082
